lipid IVA biosynthesis (Vibrio cholerae serogroup O1 El Tor) in Hypericibacter adhaerens
Subsystem of Hypericibacter-adhaerens (paromita98/RECONSTRUCTION-OF-GENOME-SCALE-METABOLIC-MODEL), a genome-scale metabolic model of Hypericibacter adhaerens. It holds 6 reactions and 3 genes.

reaction | equation | compartment | EC | gene rule | PMID
(R)-3-Hydroxytetradecanoly-[acyl-carrier-protein]:UDP-N-acetyl-glucosamine 3-O-(3-hydroxytetradecanoyl)transferase | UDP-N-acetylglucosamine + HMA => UDP-3-O-(beta-hydroxymyristoyl)-N-acetylglucosamine + ACP | cytosol | 2.3.1.129 | NZ_CP042582_1_2578558_2577824 | -
UDP-3-O-[(3R)-3-hydroxymyristoyl]-N-acetylglucosamine amidohydrolase | H2O + UDP-3-O-(beta-hydroxymyristoyl)-N-acetylglucosamine <=> Acetate + UDP-3-O-(beta-hydroxymyristoyl)-D-glucosamine | cytosol | 3.5.1.108 | NZ_CP042582_1_1267974_1267138 | -
(3R)-3-hydroxymyristoyl-[acyl-carrier protein]:UDP-3-O-[(3R)-3-hydroxymyristoyl]-alpha-D-glucosamine N-acetyltransferase | UDP-3-O-(beta-hydroxymyristoyl)-D-glucosamine + HMA => H+ + UDP-2,3-bis(3-hydroxytetradecanoyl)glucosamine + ACP | cytosol | 2.3.1.191 | - | -
UDP-2,3-bis[(3R)-3-hydroxymyristoyl]-alpha-D-glucosamine 2,3-bis[(3R)-3-hydroxymyristoyl]-beta-D-glucosaminyl 1-phosphate phosphohydrolase | H2O + UDP-2,3-bis(3-hydroxytetradecanoyl)glucosamine => 2 H+ + UMP + Lipid X | cytosol | 3.6.1.54 | - | -
UDP-2,3-bis(3-hydroxytetradecanoyl)glucosamine:2,3-bis-(3-hydroxytetradecanoyl)-alpha-D-glucosaminyl-1-phosphate 2,3-bis(3-hydroxytetradecanoyl)-glucosaminyltransferase | UDP-2,3-bis(3-hydroxytetradecanoyl)glucosamine + Lipid X <=> UDP + Lipid A disaccharide | cytosol | 2.4.1.182 | NZ_CP042582_1_2576899_2575874 | -
ATP:2,3,2',3'-tetrakis(3-hydroxytetradecanoyl)-D-glucosaminyl-beta-D-1,6-glucosaminyl-alpha-phosphate 4-O'-phosphotransferase | ATP + Lipid A disaccharide => H+ + ADP + Lipid IV(A) | cytosol | 2.7.1.130 | - | -